photorespiration

Organism: Oryza meridionalis
Source: OmeridionalisCyc enzyme list, placed on PMN pathways by enzyme name (computationally predicted pathway/genome database)

Identifier: PWY-181
Synonyms: C2 photorespiratory carbon oxidation cycle; PCO cycle
Pathway class: Photosynthesis
Linked pathways: glycolate -> glycolate and glyoxylate degradation II; hydrogen peroxide -> superoxide radicals degradation; 3-phospho-D-glycerate -> Calvin-Benson-Bassham cycle; D-ribulose-1,5-bisphosphate -> Calvin-Benson-Bassham cycle
Evidence in the reference record: computational

Summary (from the reference record of this pathway):
General Information: Rubisco (ribulose bisphosphate carboxylase/oxygenase) is a bifunctional enzyme that catalyzes both the carboxylation and oxygenation of D-ribulose-1,5-bisphosphate (RuBP). The carboxylation process is generally known as CO2 fixation (Calvin-Benson-Bassham cycle) whereas the oxygenation process is known as photorespiration (this pathway). Oxygenation of RuBP leads to the production of one molecule of 3-phospho-D-glycerate and one of 2-phosphoglycolate. The two substrates (O2 and CO2) are competitive with regard to rubisco, so that an increase in CO2 concentration inhibits oxygenation and vice versa. Another important factor influencing the rate of oxygenation is temperature. Photorespiration is enhanced by high temperature. The reasons for this are twofold: (i) as temperatures increase the solubility of CO2 diminishes more rapidly than that of O2 and (ii) the specificity factor (Ω) of Rubisco (which represents a measure of the relative specificity of CO2 with O2) decreases with increasing temperatures between 7°C and 35°C. Under conditions of low CO2 and high O2 concentrations, RuBP is oxidized to 3-phosphoglycerate and 2-phosphoglycolate. The latter cannot be used in the Calvin-Benson-Bassham cycle and, instead, is salvaged in the photorespiration pathway. This salvage pathway involves three types of organelles: chloroplasts, peroxisomes and mitochondria. The main features of this pathway include: (i) the conversion of two-carbon molecule, 2-phosphoglycolate, into glycine; (ii) the decarboxylation of two glycines, which generates serine, CO2 and NH3; and (iii) the conversion of the three-carbon serine into 3-phosphoglycerate, which re-enters the CO2 fixation Calvin-Benson-Bassham cycle. The first step of the pathway involves the dephosphorylation of 2-phosphoglycolate, which not only recycles Pi within the chloroplast but also prevents accumulation of 2-phosphoglycolate, a potent inhibitor of triose-P isomerase (EC 5.3.1.1). In its dephosphorylated form glycolate is exported to the cytoplasm where it is oxidized in the peroxisomes to glyoxylate. The hydrogen peroxide generated during this step is detoxified by catalases (see superoxide radicals degradation; [PMID 15012254]) in the peroxisome. Glyoxylate is then converted into glycine by two different enzymes: serine:glyoxylate aminotransferase (EC 2.6.1.45) and glutamate:glyoxylate aminotransferase (EC 2.6.1.4). The actual desired outcome is the conversion of glyoxylate into hydroxypyruvate, which is the other products of serine:glyoxylate aminotransferase (glyoxylate + L-serine ↔ hydroxypyruvate + glycine). Glycine is in fact converted into serine in the mitochondrion by glycine decarboxylase where it is extremely abundant. Glycine decarboxylase has four different subunit (P, H, T and L), which catalyze the transfer of a methylene group from glycine to tetrahydropteroyl mono-L-glutamate with the concomitant release of NH3 and CO2, and production of NADH. [Note: NH3, which is an extremely valuable resource, is efficiently refixed by glutamine synthetase (EC 6.3.1.2) in the chloroplast. Moreover, the release of CO2 during the formation of serine decreases the overall efficiency of photosynthesis.] The methylene group is then transferred to another glycine molecule to form serine by a serine hydroxylmetyltransferase (EC 2.1.2.1). Back in the peroxisome, serine is used to convert glyoxylate into hydroxypyruvate via serine:glyoxylate aminotransferase (EC 2.6.1.45) as mentioned above. The last of the peroxisome steps consists in the reduction of hydroxypyruvate into D-glycerate by an NADH-dependent hydroxypyruvate reductase. Glycerate is then redirected to the chloroplast where it is phosphorylated to 3-phospho-D-glycerate and reenters the Calvin cycle. The outcome of photorespiration is loss of CO2 and energy in photosynthetic cells. The biological function of photorespiration is not clear. One possibility is that photorespiration is necessary under conditions of high light intensity and low CO2 concentration (i.e. when stomata is closed under water stress) to dissipate excess ATP and reducing power from the photosynthesis light reactions, thus to prevent damage to the photosynthetic apparatus.

Reactions in order:
1. D-ribulose-1,5-bisphosphate + dioxygen => 2-phosphoglycolate + 3-phospho-D-glycerate + 2 H+ (EC 1.13.11; RXN-961)
   no enzyme is linked to this step in the database
2. H2O + 2-phosphoglycolate => glycolate + phosphate (EC 3.1.3.18; GPH-RXN)
   enzyme: phosphoglycolate phosphatase, encoded by OMERI12G06860, OMERI09G02080, OMERI04G14320
3. glycolate + dioxygen => glyoxylate + hydrogen peroxide (EC 1.1.3.15; RXN-969)
   no enzyme is linked to this step in the database
4. glycine + hydroxypyruvate <=> glyoxylate + L-serine (EC 2.6.1.45; SERINE-GLYOXYLATE-AMINOTRANSFERASE-RXN)
   enzyme: serine-glyoxylate aminotransferase, encoded by OMERI08G16240
5. H+ + hydroxypyruvate + NADH <=> D-glycerate + NAD+ (EC 1.1.1.29; GLYCERATE-DEHYDROGENASE-RXN)
   no enzyme is linked to this step in the database
6. D-glycerate + ATP => H+ + 3-phospho-D-glycerate + ADP (EC 2.7.1.31; GLY3KIN-RXN)
   enzyme: D-glycerate 3-kinase, encoded by OMERI01G24380
7. glycine + a tetrahydrofolate + NAD+ => a 5,10-methylenetetrahydrofolate + ammonium + CO2 + NADH (EC 1.4.1.27; GCVMULTI-RXN)
   enzyme: gcv system, encoded by OMERI06G24410, OMERI02G06190, OMERI02G06230
   follows step 4
8. L-glutamate + glyoxylate <=> 2-oxoglutarate + glycine (EC 2.6.1.4; GLYCINE-AMINOTRANSFERASE-RXN)
   enzyme: glycine transaminase, encoded by OMERI07G00150, OMERI08G16240
   follows step 3
9. glycine + a 5,10-methylenetetrahydrofolate + H2O <=> L-serine + a tetrahydrofolate (EC 2.1.2.1; GLYOHMETRANS-RXN)
   enzyme: 5,10-methylenetetrahydrofolate:glycine hydroxymethyltransferase, encoded by OMERI11G10530, OMERI03G30670, OMERI01G35930, OMERI05G15100
   follows step 7

Genes (13): OMERI12G06860, OMERI09G02080, OMERI04G14320, OMERI08G16240, KATNA1, OMERI06G24410, OMERI02G06190, OMERI02G06230, OMERI07G00150, OMERI11G10530, OMERI03G30670, OMERI01G35930, OMERI05G15100
